MapMan bin: Protein homeostasis > ubiquitin-proteasome system > ubiquitin-fold protein deconjugation > UFM deconjugation
Species: Spirodela polyrhiza
Database: MapMan bin assignment (PLAZA 5.0)
Identifier: 19.2.3.4
Parent bin: Protein homeostasis > ubiquitin-proteasome system > ubiquitin-fold protein deconjugation
Child terms with annotated genes: Protein homeostasis > ubiquitin-proteasome system > ubiquitin-fold protein deconjugation > UFM deconjugation > UFM1-specific protease (1)

Protein homeostasis > ubiquitin-proteasome system > ubiquitin-fold protein deconjugation > UFM deconjugation > UFM1-specific protease (1):
Spipo4G0035900
